Organism: Thiosulfatimonas sediminis. Proteins placed by automatic annotation (unreviewed entries).

Sub-pathway: L-tryptophan from chorismate
Step 1 of 5: anthranilate synthase (EC 4.1.3.27). Genes: trpE (THMIRHAS_03180, A0A6F8PS51)
  chorismate + L-glutamine = anthranilate + pyruvate + L-glutamate + H(+) [RHEA:21732]
Step 2 of 5: anthranilate phosphoribosyltransferase (EC 2.4.2.18). Genes: trpD (THMIRHAS_03200, A0A6F8PSD5)
  N-(5-phospho-beta-D-ribosyl)anthranilate + diphosphate = 5-phospho-alpha-D-ribose 1-diphosphate + anthranilate [RHEA:11768]
Step 3 of 5: phosphoribosylanthranilate isomerase (EC 5.3.1.24). Genes: trpF (THMIRHAS_17540, A0A6F8PW77)
  N-(5-phospho-beta-D-ribosyl)anthranilate = 1-(2-carboxyphenylamino)-1-deoxy-D-ribulose 5-phosphate [RHEA:21540]
Step 4 of 5: indole-3-glycerol-phosphate synthase (EC 4.1.1.48). Genes: trpC (THMIRHAS_03270, A0A6F8PSE7)
  1-(2-carboxyphenylamino)-1-deoxy-D-ribulose 5-phosphate + H(+) = (1S,2R)-1-C-(indol-3-yl)glycerol 3-phosphate + CO2 + H2O [RHEA:23476]
Step 5 of 5: tryptophan synthase (EC 4.2.1.20). Genes: trpA (THMIRHAS_17520, A0A6F8PW86), trpB (THMIRHAS_17530, A0A6F8PWN2)
  (1S,2R)-1-C-(indol-3-yl)glycerol 3-phosphate + L-serine = D-glyceraldehyde 3-phosphate + L-tryptophan + H2O [RHEA:10532]

Pathway: L-tryptophan biosynthesis (amino-acid biosynthesis) in Thiosulfatimonas sediminis.
